One subsystem of EMBL GEMs Desulfomicrobium baculatum DSM 4028, a genome-scale metabolic model of Desulfomicrobium baculatum DSM 4028: 5 reactions and 5 genes.
The model file names no subsystems; reactions are grouped by the subsystem or pathway that their identifiers have in BiGG, VMH, KEGG or MetaCyc, so a group may be only a fragment of its pathway.

1. Malate synthase, EC 2.3.3.9
   Acetyl-CoA + Glyoxylate + H2O => CoA + H+ + L-Malate  (cytosol)
   Genes: WP_015774244.1

2. Malic enzyme (NAD), EC 1.1.1.39
   L-Malate + NAD+ => CO2 + NADH + Pyruvate  (cytosol)
   Genes: WP_015775225.1

3. Malic enzyme (NADP), EC 1.1.1.40
   L-Malate + NADP+ => CO2 + NADPH + Pyruvate  (cytosol)
   Genes: WP_015775225.1

4. Inorganic diphosphatase, EC 3.6.1.1
   H2O + Diphosphate => H+ + 2 Phosphate  (cytosol)
   Genes: WP_012805306.1 or WP_012805356.1 or WP_012805716.1

5. Inorganic triphosphatase, EC 3.6.1.25
   H2O + Inorganic triphosphate => H+ + Phosphate + Diphosphate  (cytosol)
   Genes: WP_012805306.1

Subsystem: Anaplerotic Reactions